A KEGG organism pathway
Organism: Spongiibacter nanhainus (Prokaryotes > Bacteria > other Gammaproteobacteria > Spongiibacter)
Derived from the reference map by orthology, which does not show that the pathway is active here.
Only part of this genome's gene assignments is listed here.

[Genes]
* metH (I6N98_08760): 5-methyltetrahydrofolate--homocysteine methyltransferase [K00548; EC 2.1.1.13]
* I6N98_01660: serine hydroxymethyltransferase [K00600; EC 2.1.2.1]

This pathway is Folate transport and metabolism - Spongiibacter nanhainus.
KEGG pathway snan04981
Class: Organismal Systems > Digestive system
